# Terpenoid backbone biosynthesis - Coccomyxa subellipsoidea
KEGG pathway csl00900
Organism: Coccomyxa subellipsoidea (Eukaryotes > Plants > Green algae > Trebouxiophyceae)
Derived from the reference map by orthology, which does not show that the pathway is active here.
Class: Metabolism > Metabolism of terpenoids and polyketides

[C5 isoprenoid biosynthesis, non-mevalonate pathway (module M00096, complete in this genome)]
1. D-Glyceraldehyde 3-phosphate + Pyruvate <=> 1-Deoxy-D-xylulose 5-phosphate. Pyruvate + D-Glyceraldehyde 3-phosphate <=> 1-Deoxy-D-xylulose 5-phosphate + CO2 (R05636, EC 2.2.1.7). Catalysed by 1-deoxy-D-xylulose-5-phosphate synthase: COCSUDRAFT_16525.
2. 1-Deoxy-D-xylulose 5-phosphate => 2-C-Methyl-D-erythritol 4-phosphate. 2-C-Methyl-D-erythritol 4-phosphate + NADP+ <=> 1-Deoxy-D-xylulose 5-phosphate + NADPH + H+ (R05688, EC 1.1.1.267). Catalysed by 1-deoxy-D-xylulose-5-phosphate reductoisomerase: COCSUDRAFT_47418.
3. 2-C-Methyl-D-erythritol 4-phosphate => 4-(Cytidine 5'-diphospho)-2-C-methyl-D-erythritol. 2-C-Methyl-D-erythritol 4-phosphate + CTP <=> 4-(Cytidine 5'-diphospho)-2-C-methyl-D-erythritol + Diphosphate (R05633, EC 2.7.7.60). Catalysed by 2-C-methyl-D-erythritol 4-phosphate cytidylyltransferase: COCSUDRAFT_35670.
4. 4-(Cytidine 5'-diphospho)-2-C-methyl-D-erythritol => 2-Phospho-4-(cytidine 5'-diphospho)-2-C-methyl-D-erythritol. 4-(Cytidine 5'-diphospho)-2-C-methyl-D-erythritol + ATP <=> 2-Phospho-4-(cytidine 5'-diphospho)-2-C-methyl-D-erythritol + ADP (R05634, EC 2.7.1.148). Catalysed by 4-diphosphocytidyl-2-C-methyl-D-erythritol kinase: COCSUDRAFT_35952.
5. 2-Phospho-4-(cytidine 5'-diphospho)-2-C-methyl-D-erythritol => 2-C-Methyl-D-erythritol 2,4-cyclodiphosphate. 2-Phospho-4-(cytidine 5'-diphospho)-2-C-methyl-D-erythritol <=> 2-C-Methyl-D-erythritol 2,4-cyclodiphosphate + CMP (R05637, EC 4.6.1.12). Catalysed by 2-C-methyl-D-erythritol 2,4-cyclodiphosphate synthase: COCSUDRAFT_18339.
6. 2-C-Methyl-D-erythritol 2,4-cyclodiphosphate => 1-Hydroxy-2-methyl-2-butenyl 4-diphosphate. 2-C-Methyl-D-erythritol 2,4-cyclodiphosphate + 2 Reduced ferredoxin <=> 1-Hydroxy-2-methyl-2-butenyl 4-diphosphate + H2O + 2 Oxidized ferredoxin (R08689, EC 1.17.7.1). Catalysed by (E)-4-hydroxy-3-methylbut-2-enyl-diphosphate synthase: COCSUDRAFT_27377. Alternatively: 1-Hydroxy-2-methyl-2-butenyl 4-diphosphate + H2O + Oxidized flavodoxin <=> 2-C-Methyl-D-erythritol 2,4-cyclodiphosphate + Reduced flavodoxin (R10859, EC 1.17.7.3). Catalysed by (E)-4-hydroxy-3-methylbut-2-enyl-diphosphate synthase: COCSUDRAFT_27377.
7. 1-Hydroxy-2-methyl-2-butenyl 4-diphosphate => Isopentenyl diphosphate. 1-Hydroxy-2-methyl-2-butenyl 4-diphosphate + 2 Reduced ferredoxin + 2 H+ <=> Isopentenyl diphosphate + 2 Oxidized ferredoxin + H2O (R05884, EC 1.17.7.4). Catalysed by 4-hydroxy-3-methylbut-2-en-1-yl diphosphate reductase: COCSUDRAFT_53820.
8. Isopentenyl diphosphate <=> Dimethylallyl diphosphate (R01123, EC 5.3.3.2). Catalysed by isopentenyl-diphosphate Delta-isomerase: COCSUDRAFT_36851.

[C10-C20 isoprenoid biosynthesis, bacteria (module M00364, complete in this genome)]
1. Dimethylallyl diphosphate + Isopentenyl diphosphate => Geranyl diphosphate. Dimethylallyl diphosphate + Isopentenyl diphosphate <=> Diphosphate + Geranyl diphosphate (R01658, EC 2.5.1.1). Catalysed by farnesyl diphosphate synthase: COCSUDRAFT_22862; geranylgeranyl diphosphate synthase, type II: COCSUDRAFT_12737; geranyl diphosphate synthase: COCSUDRAFT_52062.
2. Geranyl diphosphate + Isopentenyl diphosphate => trans,trans-Farnesyl diphosphate. Geranyl diphosphate + Isopentenyl diphosphate <=> Diphosphate + trans,trans-Farnesyl diphosphate (R02003, EC 2.5.1.10). Catalysed by farnesyl diphosphate synthase: COCSUDRAFT_22862; geranylgeranyl diphosphate synthase, type II: COCSUDRAFT_12737.
3. trans,trans-Farnesyl diphosphate + Isopentenyl diphosphate => Geranylgeranyl diphosphate. trans,trans-Farnesyl diphosphate + Isopentenyl diphosphate <=> Diphosphate + Geranylgeranyl diphosphate (R02061, EC 2.5.1.29). Catalysed by geranylgeranyl diphosphate synthase, type II: COCSUDRAFT_12737.

[Further reactions]
  Acetyl-CoA <=> Acetoacetyl-CoA. 2 Acetyl-CoA <=> CoA + Acetoacetyl-CoA (R00238, EC 2.3.1.9). Catalysed by acetyl-CoA C-acetyltransferase: COCSUDRAFT_37141.
  Acetoacetyl-CoA + Acetyl-CoA => (S)-3-Hydroxy-3-methylglutaryl-CoA. (S)-3-Hydroxy-3-methylglutaryl-CoA + CoA <=> Acetyl-CoA + H2O + Acetoacetyl-CoA (R01978, EC 2.3.3.10). Catalysed by hydroxymethylglutaryl-CoA synthase: COCSUDRAFT_27385.
  1-Hydroxy-2-methyl-2-butenyl 4-diphosphate => Dimethylallyl diphosphate. Dimethylallyl diphosphate + 2 Oxidized ferredoxin + H2O <=> 1-Hydroxy-2-methyl-2-butenyl 4-diphosphate + 2 Reduced ferredoxin + 2 H+ (R08210, EC 1.17.7.4). Catalysed by 4-hydroxy-3-methylbut-2-en-1-yl diphosphate reductase: COCSUDRAFT_53820.
  Geranyl diphosphate => all-trans-Nonaprenyl diphosphate. Geranyl diphosphate + 7 Isopentenyl diphosphate <=> all-trans-Nonaprenyl diphosphate + 7 Diphosphate (R09250, EC 2.5.1.84). Catalysed by all-trans-nonaprenyl-diphosphate synthase: COCSUDRAFT_15266.
  trans,trans-Farnesyl diphosphate => ditrans,polycis-Polyprenyl diphosphate. trans,trans-Farnesyl diphosphate + n Isopentenyl diphosphate <=> ditrans,polycis-Polyprenyl diphosphate + n Diphosphate (R05556, EC 2.5.1.87). Catalysed by ditrans,polycis-polyprenyl diphosphate synthase: COCSUDRAFT_11314.
  trans,trans-Farnesyl diphosphate => S-Farnesyl protein. trans,trans-Farnesyl diphosphate + Protein-cysteine <=> S-Farnesyl protein + Diphosphate (R09844, EC 2.5.1.58). Catalysed by protein farnesyltransferase subunit beta: COCSUDRAFT_17363; protein farnesyltransferase/geranylgeranyltransferase type-1 subunit alpha: COCSUDRAFT_29686.
  S-Farnesyl protein => Protein C-terminal S-farnesyl-L-cysteine. S-Farnesyl protein + H2O <=> Protein C-terminal S-farnesyl-L-cysteine + Peptide (R09845, EC 3.4.24.84). Catalysed by STE24 endopeptidase: COCSUDRAFT_27312; intramembrane prenyl-peptidase: COCSUDRAFT_14314.
  Protein C-terminal S-farnesyl-L-cysteine => Protein C-terminal S-farnesyl-L-cysteine methyl ester. S-Adenosyl-L-methionine + Protein C-terminal S-farnesyl-L-cysteine <=> S-Adenosyl-L-homocysteine + Protein C-terminal S-farnesyl-L-cysteine methyl ester (R04496, EC 2.1.1.100). Catalysed by protein-S-isoprenylcysteine O-methyltransferase: COCSUDRAFT_32207.
  Protein C-terminal S-farnesyl-L-cysteine methyl ester => Protein C-terminal S-farnesyl-L-cysteine. Protein C-terminal S-farnesyl-L-cysteine + Methanol <=> Protein C-terminal S-farnesyl-L-cysteine methyl ester + H2O (R09846, EC 3.1.1.-). Catalysed by prenylcysteine alpha-carboxyl methylesterase: COCSUDRAFT_31755.
  Farnesylcysteine => 2-trans,6-trans-Farnesal. Farnesylcysteine + Oxygen + H2O <=> 2-trans,6-trans-Farnesal + L-Cysteine + Hydrogen peroxide (R09562, EC 1.8.3.5, 1.8.3.6). Catalysed by prenylcysteine oxidase / farnesylcysteine lyase: COCSUDRAFT_47763.
  Geranylgeranyl diphosphate => Phytyl diphosphate. Geranylgeranyl diphosphate + 3 H+ + 3 NADPH <=> Phytyl diphosphate + 3 NADP+ (R02063, EC 1.3.1.83). Catalysed by geranylgeranyl diphosphate/geranylgeranyl-bacteriochlorophyllide a reductase: COCSUDRAFT_31829.
  Geranylgeranyl diphosphate => all-trans-Nonaprenyl diphosphate. Geranylgeranyl diphosphate + 5 Isopentenyl diphosphate <=> all-trans-Nonaprenyl diphosphate + 5 Diphosphate (R09251, EC 2.5.1.85). Catalysed by all-trans-nonaprenyl-diphosphate synthase: COCSUDRAFT_15266.

[Modules complete in this genome]
  C10-C20 isoprenoid biosynthesis, bacteria (M00364)
  C10-C20 isoprenoid biosynthesis, plants (M00366)
  C5 isoprenoid biosynthesis, non-mevalonate pathway (M00096)
